Organism: Saccharum spontaneum
Source: WildsugarcaneCyc enzyme list, placed on PMN pathways by enzyme name (computationally predicted pathway/genome database)

Steps:
1. a CDP-diacylglycerol + myo-inositol => a 1-phosphatidyl-1D-myo-inositol + CMP + H+ (EC 2.7.8.11)
   enzyme: phosphatidylinositol synthase, encoded by SSPON.05G0026110-1B, SSPON.05G0026110-2C, SSPON.05G0026110-3D, SSPON.08G0000040-2C
2. a 1-phosphatidyl-1D-myo-inositol + ATP => a 1-phosphatidyl-1D-myo-inositol 3-phosphate + ADP + H+ (EC 2.7.1.137)
   enzyme: phosphatidylinositol 3-kinase, encoded by SSPON.07G0005320-1A, SSPON.07G0017310-1A, SSPON.07G0017310-2B, SSPON.07G0005320-3C, SSPON.07G0005320-4D, SSPON.06G0008460-1A, SSPON.07G0017310-1P, SSPON.07G0017310-3D, SSPON.06G0008460-2B, SSPON.06G0008450-1T
3. a 1-phosphatidyl-1D-myo-inositol 3-phosphate + ATP => 1-phosphatidyl-1D-myo-inositol 3,5-bisphosphate + ADP + H+ (EC 2.7.1.150)
   enzyme: phosphatidylinositol-3-phosphate 5-kinase, encoded by SSPON.01G0040170-3D, SSPON.06G0013420-3D, SSPON.06G0034760-1D, SSPON.02G0014980-1A, SSPON.01G0040170-1B, SSPON.02G0014980-2B, SSPON.01G0040170-2C, SSPON.06G0005310-1A, SSPON.06G0005320-1A, SSPON.06G0013420-1A, SSPON.02G0014980-1P, SSPON.06G0005310-1T, SSPON.06G0005310-2B, SSPON.08G0010420-1A, SSPON.08G0010430-1A, SSPON.08G0010440-1A, SSPON.06G0021720-1B, SSPON.03G0045230-1D, SSPON.06G0005320-1P, SSPON.06G0005320-2C, SSPON.02G0014980-2P, SSPON.02G0014980-3C, SSPON.06G0021720-2C, SSPON.06G0013420-2C, SSPON.06G0005310-1P, SSPON.06G0005310-3D, SSPON.08G0010420-1P, SSPON.08G0029550-1D, SSPON.02G0014980-4D, SSPON.04G0027190-1B
   follows step 4
4. 1-phosphatidyl-1D-myo-inositol 3,5-bisphosphate + H2O => a 1-phosphatidyl-1D-myo-inositol 3-phosphate + phosphate (EC 3.1.3)
   enzyme: PI(3,5)P25'phosphatase, encoded by SSPON.01G0045520-2C, SSPON.01G0004540-4D, SSPON.01G0045520-3D, SSPON.04G0021550-3D, SSPON.01G0004540-2B, SSPON.06G0034730-1D, SSPON.01G0004550-2B, SSPON.01G0045520-1B, SSPON.01G0004540-3C, SSPON.08G0012430-1A, SSPON.06G0024640-1B, SSPON.08G0012430-2B, SSPON.06G0024660-2C, SSPON.04G0000180-1A, SSPON.01G0004540-1A, SSPON.01G0004550-1A, SSPON.08G0012430-3C, SSPON.04G0021550-1B, SSPON.04G0021550-2C, SSPON.04G0031140-1C
5. a 1-phosphatidyl-1D-myo-inositol + ATP => a 1-phosphatidyl-1D-myo-inositol 4-phosphate + ADP + H+ (EC 2.7.1.67)
   enzyme: phosphatidylinositol 4-kinase, encoded by SSPON.01G0026710-1A, SSPON.04G0026730-2D, SSPON.01G0026710-3D, SSPON.05G0016000-1A, SSPON.02G0012400-1A, SSPON.02G0012400-1T, SSPON.07G0000450-1A, SSPON.05G0016000-2B, SSPON.07G0000450-2B, SSPON.01G0026710-2B, SSPON.05G0016000-3C, SSPON.07G0000450-3C, SSPON.07G0000450-4D, SSPON.08G0008490-1A, SSPON.08G0009930-1A, SSPON.08G0008490-1P, SSPON.08G0008490-2B, SSPON.08G0009930-2B, SSPON.02G0012400-2C, SSPON.08G0008490-3C, SSPON.08G0009940-3D, SSPON.08G0029090-1D, SSPON.04G0026730-1B
   follows step 1
6. a 1-phosphatidyl-1D-myo-inositol 4-phosphate + ATP => a 1-phosphatidyl-1D-myo-inositol 4,5-bisphosphate + ADP + H+ (EC 2.7.1.68)
   enzyme: phosphatidylinositol 4 phosphate 5 kinase, encoded by SSPON.01G0014800-2C, SSPON.01G0044310-2C, SSPON.01G0025990-1A, SSPON.01G0025990-1P, SSPON.01G0026060-1A, SSPON.01G0025990-3C, SSPON.01G0047230-1P, SSPON.01G0047230-2C, SSPON.01G0006870-4D, SSPON.01G0010150-3D, SSPON.01G0014800-3D, SSPON.01G0047230-2P, SSPON.01G0047230-3D, SSPON.02G0001720-1A, SSPON.02G0001720-1T, SSPON.01G0010160-1P, SSPON.02G0008230-1A, SSPON.05G0019760-1A, SSPON.01G0010160-2B, SSPON.02G0013460-1A, SSPON.05G0019760-1P, SSPON.05G0019760-2B, SSPON.01G0020790-2B, SSPON.01G0044310-1B, SSPON.01G0006870-2B, SSPON.01G0025990-2B, SSPON.01G0047230-1B, SSPON.05G0019760-3C, SSPON.05G0019760-2P, SSPON.02G0001720-2B, SSPON.02G0008230-2B, SSPON.02G0013460-2B, SSPON.01G0006870-3C, SSPON.05G0019760-1T, SSPON.05G0019760-4D, SSPON.01G0010150-2C, SSPON.02G0013460-1P, SSPON.02G0013460-2P, SSPON.02G0001720-3C, SSPON.02G0013460-3P, SSPON.02G0013460-4P, SSPON.01G0006870-1A, SSPON.01G0010150-1A, SSPON.01G0010160-1A, SSPON.01G0010170-1A, SSPON.01G0014800-1A, SSPON.02G0013460-4D
7. a 1-phosphatidyl-1D-myo-inositol 4,5-bisphosphate + ATP => 1-phosphatidyl-1D-myo-inositol 3,4,5-trisphosphate + ADP + H+ (EC 2.7.1.153)
   no enzyme is linked to this step in the database
8. a 1-phosphatidyl-1D-myo-inositol 4-phosphate + ATP => a 1-phosphatidyl-1D-myo-inositol 3,4-bisphosphate + ADP + H+ (EC 2.7.1.154)
   no enzyme is linked to this step in the database
   follows step 5

Genes (134): SSPON.05G0026110-1B, SSPON.05G0026110-2C, SSPON.05G0026110-3D, SSPON.08G0000040-2C, SSPON.07G0005320-1A, SSPON.07G0017310-1A, SSPON.07G0017310-2B, SSPON.07G0005320-3C, SSPON.07G0005320-4D, SSPON.06G0008460-1A, SSPON.07G0017310-1P, SSPON.07G0017310-3D, SSPON.06G0008460-2B, SSPON.06G0008450-1T, SSPON.01G0040170-3D, SSPON.06G0013420-3D, SSPON.06G0034760-1D, SSPON.02G0014980-1A, SSPON.01G0040170-1B, SSPON.02G0014980-2B, SSPON.01G0040170-2C, SSPON.06G0005310-1A, SSPON.06G0005320-1A, SSPON.06G0013420-1A, SSPON.02G0014980-1P, SSPON.06G0005310-1T, SSPON.06G0005310-2B, SSPON.08G0010420-1A, SSPON.08G0010430-1A, SSPON.08G0010440-1A, SSPON.06G0021720-1B, SSPON.03G0045230-1D, SSPON.06G0005320-1P, SSPON.06G0005320-2C, SSPON.02G0014980-2P, SSPON.02G0014980-3C, SSPON.06G0021720-2C, SSPON.06G0013420-2C, SSPON.06G0005310-1P, SSPON.06G0005310-3D, SSPON.08G0010420-1P, SSPON.08G0029550-1D, SSPON.02G0014980-4D, SSPON.04G0027190-1B, SSPON.01G0045520-2C, SSPON.01G0004540-4D, SSPON.01G0045520-3D, SSPON.04G0021550-3D, SSPON.01G0004540-2B, SSPON.06G0034730-1D, SSPON.01G0004550-2B, SSPON.01G0045520-1B, SSPON.01G0004540-3C, SSPON.08G0012430-1A, SSPON.06G0024640-1B, SSPON.08G0012430-2B, SSPON.06G0024660-2C, SSPON.04G0000180-1A, SSPON.01G0004540-1A, SSPON.01G0004550-1A, SSPON.08G0012430-3C, SSPON.04G0021550-1B, SSPON.04G0021550-2C, SSPON.04G0031140-1C, SSPON.01G0026710-1A, SSPON.04G0026730-2D, SSPON.01G0026710-3D, SSPON.05G0016000-1A, SSPON.02G0012400-1A, SSPON.02G0012400-1T, SSPON.07G0000450-1A, SSPON.05G0016000-2B, SSPON.07G0000450-2B, SSPON.01G0026710-2B, SSPON.05G0016000-3C, SSPON.07G0000450-3C, SSPON.07G0000450-4D, SSPON.08G0008490-1A, SSPON.08G0009930-1A, SSPON.08G0008490-1P, SSPON.08G0008490-2B, SSPON.08G0009930-2B, SSPON.02G0012400-2C, SSPON.08G0008490-3C, SSPON.08G0009940-3D, SSPON.08G0029090-1D, SSPON.04G0026730-1B, SSPON.01G0014800-2C, SSPON.01G0044310-2C, SSPON.01G0025990-1A, SSPON.01G0025990-1P, SSPON.01G0026060-1A, SSPON.01G0025990-3C, SSPON.01G0047230-1P, SSPON.01G0047230-2C, SSPON.01G0006870-4D, SSPON.01G0010150-3D, SSPON.01G0014800-3D, SSPON.01G0047230-2P, SSPON.01G0047230-3D, SSPON.02G0001720-1A, SSPON.02G0001720-1T, SSPON.01G0010160-1P, SSPON.02G0008230-1A, SSPON.05G0019760-1A, SSPON.01G0010160-2B, SSPON.02G0013460-1A, SSPON.05G0019760-1P, SSPON.05G0019760-2B, SSPON.01G0020790-2B, SSPON.01G0044310-1B, SSPON.01G0006870-2B, SSPON.01G0025990-2B, SSPON.01G0047230-1B, SSPON.05G0019760-3C, SSPON.05G0019760-2P, SSPON.02G0001720-2B, SSPON.02G0008230-2B, SSPON.02G0013460-2B, SSPON.01G0006870-3C, SSPON.05G0019760-1T, SSPON.05G0019760-4D, SSPON.01G0010150-2C, SSPON.02G0013460-1P, SSPON.02G0013460-2P, SSPON.02G0001720-3C, SSPON.02G0013460-3P, SSPON.02G0013460-4P, SSPON.01G0006870-1A, SSPON.01G0010150-1A, SSPON.01G0010160-1A, SSPON.01G0010170-1A, SSPON.01G0014800-1A, SSPON.02G0013460-4D

This is the pathway 3-phosphoinositide biosynthesis

Identifier: PWY-6352
Synonyms: phosphatidylinositol-3,4-bisphosphate biosynthesis; phosphatidylinositol 3-phosphate biosynthesis; phosphatidylinositol-3,4,5-triphosphate biosynthesis
Pathway class: Phospholipid Biosynthesis
Linked pathways: myo-inositol -> myo-inositol biosynthesis
Evidence in the reference record: computational

Summary (from the reference record of this pathway):
Phosphoinositides play a key role in signal transduction in the eukaryotic cell, transmitting signals from the cell surface to modulate intracellular processes. One well known phosphoinositide pathway produces the secondary messengers D-myo-inositol (1,4,5)-trisphosphate and diacylglycerol and is described in D-myo-inositol (1,4,5)-trisphosphate biosynthesis.

The 3-phosphoinositide pathway described here is another one of the major pathways of intracellular signal transduction. At the center of this pathway are the phosphatidylinositol 3-kinases (PI 3-kinases), enzymes that produce the monophosphate phosphatidylinositol 3-phosphate, the bisphosphate phosphatidylinositol 3,4-bisphosphate and the trisphosphate phosphatidylinositol 3,4,5-trisphosphate, all important compounds in signaling cascades that influences a wide variety of cellular functions.

The 3-phosphoinositide pathway has been implicated in growth factor-dependent mitogenesis, membrane ruffling and glucose uptake, cell proliferation, oncogenic transformation, cell survival, cell migration, and intracellular protein trafficking. [PMID 8086005]. Some of the products of the PI 3-kinases, namely phosphatidylinositol 3,4-bisphosphate and the trisphosphate phosphatidylinositol 3,4,5-trisphosphate, are almost absent in quiescent cells but are produced rapidly upon stimulation by a variety of factors, suggesting a likely function as second messengers. In addition, these compounds do not seem to be substrates for phospholipases C [PMID 2553693], and it has been proposed that they may act via the activation of certain protein kinases such as Akt/RAC/PKB and certain protein kinase C isoforms [PMID 8181054, 7798235].

The enzymes responsible for the generation of 3' phosphoinositides, phosphatidylinositol 3-kinases, have been assigned to three classes based on structural similarity, substrate specificity, and probable mechanism of activation [PMID 9247130].

Class I is composed of heterodimeric enzymes, each containing one catalytic subunit, encoded by PIK3CA, PIK3CB, PIK3CG or PIK3CD, and one regulatory subunit, encoded by PIK3R1, PIK3R2, PIK3R3, PIK3R5 or PIK3R6. Even though all class I enzymes can phosphorylate in vitro phosphatidylinositol, a 1-phosphatidyl-1D-myo-inositol 4-phosphate and a 1-phosphatidyl-1D-myo-inositol 4,5-bisphosphate, only the later is beleived to be the in vivo substrate (EC 2.7.1.153).

Class II enzymes are monomeric proteins that are distinguished by a carboxy-terminal C2 (CalB) Ca2+-binding domain [PMID 9632630], and are encoded by PIK3C2A, PIK3C2B and PIK3C2G. They accept several types of substrates, and are the only mammalian enzyme thought to catalyze EC 2.7.1.154.

Class III enzymes are heterodimeric, composed of a catalytic subunit (PIK3C3) and a regulatory subunit (PIK3R4). These enzymes, which are homologs of the yeast Vps34p protein, can only phosphorylate an L-1-phosphatidyl-inositol (EC 2.7.1.137).
